L-phenylalanine biosynthesis in Dokdonella immobilis

Class: Amino-acid biosynthesis. Proteins placed by automatic annotation (unreviewed entries).

Sub-pathway: phenylpyruvate from prephenate
Step 1 of 1: prephenate dehydratase (EC 4.2.1.51); chorismate mutase (EC 5.4.99.5). Genes: SAMN05216289_103168 (A0A1I4VY88)
  prephenate + H(+) = 3-phenylpyruvate + CO2 + H2O [RHEA:21648]
  chorismate = prephenate [RHEA:13897]
